brassinosteroids inactivation

Organism: Citrullus lanatus subsp. vulgaris cv. Charleston Gray
Source: WatermelonCyc enzyme list, placed on PMN pathways by enzyme name (computationally predicted pathway/genome database)

Reactions in order:
1. castasterone + 3'-phosphoadenylyl-sulfate => a castasterone-sulfate + adenosine 3',5'-bisphosphate (EC 2.8.2; RXN-10876)
   no enzyme is linked to this step in the database
2. brassinolide + 3'-phosphoadenylyl-sulfate => a brassinolide sulfate + adenosine 3',5'-bisphosphate (EC 2.8.2; RXN-10875)
   no enzyme is linked to this step in the database
3. brassinolide + UDP-α-D-glucose => brassinolide-23-O-glucoside + UDP + H+ (EC 2.4.1; RXNQT-4397)
   no enzyme is linked to this step in the database
4. castasterone + UDP-α-D-glucose => castasterone-23-O-glucoside + UDP + H+ (EC 2.4.1; RXNQT-4398)
   no enzyme is linked to this step in the database
5. brassinolide + dioxygen + a reduced two electron carrier => 26-hydroxybrassinolide + H2O + an oxidized electron carrier (RXN-11541)
   enzyme: brassinolide C-26 hydroxylase, encoded by CLCG11G002820, CLCG06G010810, CLCG00G003870, CLCG01G004430, CLCG05G023570
6. castasterone + dioxygen + a reduced two electron carrier => 26-hydroxycastasterone + H2O + an oxidized electron carrier (EC 1.14.14; RXN-11540)
   enzyme: castasterone C-26 hydroxylase, encoded by CLCG11G002820, CLCG06G010810, CLCG00G003870, CLCG01G004430, CLCG05G023570

Genes (5): CLCG11G002820, CLCG06G010810, CLCG00G003870, CLCG01G004430, CLCG05G023570

Identifier: PWY-6546
Pathway class: Metabolite Inactivation; Metabolic Clusters; Plant Hormone Degradation
Linked pathways: brassinolide -> brassinosteroid biosynthesis II -> brassinosteroid biosynthesis I; castasterone -> brassinosteroid biosynthesis II -> brassinosteroid biosynthesis I
Evidence in the reference record: experimental
References: PMID 14605216, 16214889

Summary (from the reference record of this pathway):
Brassinosteroids (BR) are growth-promoting plant hormones. Brassinolide is the most active BR, whereas 26-hydroxybrassinolide is an inactive hormone [PMID 14605216]. Two CYP450s have been identified in Arabidopsis to inactivate BR, however via different biochemical mechanisms. CYP734A1 (previously called CYP72B1) was shown, biochemically and genetically, to be a C-26 hydroxylase that inactivates BR by converting brassinolide and castasteron to 26-hydroxybrassinolide and 26-hydroxycastasterone, respectively [PMID 14605216]. CYP72C1 is a homolog of CYP734A1. Although metabolite analysis of CYP72C1 over-expression mutant indicated that brassinolide, castasterone, 6-deoxocastasterone, 3-dehydro-6-deoxoteasterone, 6-deoxotyphasterol and typhasterol are all potential substrates of CYP72C1, no corresponding C-26 hydroxylation products was found [PMID 15773851]. The mode of action for CYP72C1 is unclear. In addition to 26-hydroxylation, BR may be inactivated by 23-O-glucosulation. Over-expression of the Arabidopsis UDP-glucosyltransferase UGT73C5 in Arabidopsis plants led to BR-deficient phenotypes. Feeding the UGT73C5-overexpressing plants with castasterone (CS) and brassinolide (BL) caused a two orders of magnitude increase of 23-O-glucosides of CS and BL. The results suggested a role of glucosylation by UGT73C5 in BR homeostasis [PMID 16214889]. A brassinosteroid sulfotransferase activity was also found in Arabidopsis which indicating another possible route of BR-inactivation [PMID 17039368].
